Organism: Paenibacillus agaridevorans. Proteins placed by automatic annotation (unreviewed entries).

Sub-pathway: (S)-tetrahydrodipicolinate from L-aspartate
Step 1 of 4: aspartate kinase (EC 2.7.2.4). Genes: PAT3040_04310 (A0A2R5ESI5), PAT3040_07001 (A0A2R5EZP0)
  L-aspartate + ATP = 4-phospho-L-aspartate + ADP [RHEA:23776]
Step 3 of 4: 4-hydroxy-tetrahydrodipicolinate synthase (EC 4.3.3.7). Genes: PAT3040_01534 (A0A2R5EKB8), dapA (PAT3040_02954, A0A2R5EYE6), dapA (PAT3040_04311, A0A2R5F0N5)
  L-aspartate 4-semialdehyde + pyruvate = (2S,4S)-4-hydroxy-2,3,4,5-tetrahydrodipicolinate + H2O + H(+) [RHEA:34171]
Step 4 of 4: 4-hydroxy-tetrahydrodipicolinate reductase (EC 1.17.1.8). Genes: dapB (PAT3040_06861, A0A2R5F697)
  (S)-2,3,4,5-tetrahydrodipicolinate + NADP(+) + H2O = (2S,4S)-4-hydroxy-2,3,4,5-tetrahydrodipicolinate + NADPH + H(+) [RHEA:35331]
  (S)-2,3,4,5-tetrahydrodipicolinate + NAD(+) + H2O = (2S,4S)-4-hydroxy-2,3,4,5-tetrahydrodipicolinate + NADH + H(+) [RHEA:35323]

Sub-pathway: DL-2,6-diaminopimelate from (S)-tetrahydrodipicolinate
Step 1 of 1: diaminopimelate dehydrogenase (EC 1.4.1.16). Genes: PAT3040_05418 (A0A2R5EVD9)
  meso-2,6-diaminopimelate + NADP(+) + H2O = (S)-2-amino-6-oxoheptanedioate + NH4(+) + NADPH + H(+) [RHEA:13561]

Sub-pathway: LL-2,6-diaminopimelate from (S)-tetrahydrodipicolinate (aminotransferase route)
Step 1 of 1: LL-diaminopimelate aminotransferase (EC 2.6.1.83). Genes: PAT3040_00687 (A0A2R5EMI7)
  (2S,6S)-2,6-diaminopimelate + 2-oxoglutarate = (S)-2,3,4,5-tetrahydrodipicolinate + L-glutamate + H2O + H(+) [RHEA:23988]

Sub-pathway: DL-2,6-diaminopimelate from LL-2,6-diaminopimelate
Step 1 of 1: diaminopimelate epimerase (EC 5.1.1.7). Genes: dapF (PAT3040_00833, A0A2R5EI93)
  (2S,6S)-2,6-diaminopimelate = meso-2,6-diaminopimelate [RHEA:15393]

Sub-pathway: L-lysine from DL-2,6-diaminopimelate
Step 1 of 1: diaminopimelate decarboxylase (EC 4.1.1.20). Genes: lysA (PAT3040_06947, A0A2R5EZE7)
  meso-2,6-diaminopimelate + H(+) = L-lysine + CO2 [RHEA:15101]

Pathway: L-lysine biosynthesis via DAP pathway (amino-acid biosynthesis) in Paenibacillus agaridevorans.
